A KEGG organism pathway
Organism: Micromys minutus (European harvest mouse)
Derived from the reference map by orthology, which does not show that the pathway is active here.
Only part of this genome's gene assignments is listed here.

Reactions:
  Capecitabine (JAN/USP/INN) => 5'-Deoxy-5-fluorocytidine. Capecitabine + H2O <=> 5'-Deoxy-5-fluorocytidine + 1-Pentanol + CO2 (R08220, EC 3.1.1.1). Catalysed by carboxylesterase 1: LOC308436217 (308436217), LOC308436218 (308436218), LOC308436219 (308436219), LOC308436388 (308436388).
  5'-Deoxy-5-fluorocytidine => Doxifluridine (JP19/INN). 5'-Deoxy-5-fluorocytidine + H2O <=> 5'-Deoxy-5-fluorouridine + Ammonia (R08221, EC 3.5.4.5). Catalysed by cytidine deaminase: CDA (308424850).
  Fluorouracil (JP19/USP/INN) <=> 5-Fluorouridine. 5-FU + alpha-D-Ribose 1-phosphate <=> 5-Fluorouridine + Orthophosphate (R08229, EC 2.4.2.3). Catalysed by uridine phosphorylase: UPP1 (308414919), UPP2 (308428856).
  5-Fluorouridine => 5-Fluorouridine monophosphate. 5-Fluorouridine + ATP <=> 5-Fluorouridine monophosphate + ADP (R08232, EC 2.7.1.48). Catalysed by uridine kinase: UCK2 (308414223), UCKL1 (308427324), UCK1 (308428653).
  5-Fluorouridine diphosphate => 5-Fluorodeoxyuridine diphosphate. 5-Fluorodeoxyuridine diphosphate + Thioredoxin disulfide + H2O <=> 5-Fluorouridine diphosphate + Thioredoxin (R11893, EC 1.17.4.1). Catalysed by ribonucleoside-diphosphate reductase subunit M2: RRM2B (308414151), RRM2 (308425390).
  Mercaptopurine (INN) => 6-Thiourate. 6-Mercaptopurine + 2 H2O + 2 Oxygen <=> 6-Thiourate + 2 Hydrogen peroxide (R08235, EC 1.17.3.2). Catalysed by xanthine dehydrogenase/oxidase: XDH (308438025).
  Mercaptopurine (INN) => 6-Methylmercaptopurine. 6-Mercaptopurine + S-Adenosyl-L-methionine <=> 6-Methylmercaptopurine + S-Adenosyl-L-homocysteine (R08236, EC 2.1.1.67). Catalysed by thiopurine S-methyltransferase: TPMT (308415051).
  6-Methylmercaptopurine => 6-Methylthiopurine 5'-monophosphate ribonucleotide. 6-Methylmercaptopurine + 5-Phospho-alpha-D-ribose 1-diphosphate <=> 6-Methylthiopurine 5'-monophosphate ribonucleotide + Diphosphate (R08238, EC 2.4.2.8). Catalysed by hypoxanthine phosphoribosyltransferase: HPRT1 (308414471).
  Mercaptopurine (INN) => 6-Thioinosine-5'-monophosphate. 6-Mercaptopurine + 5-Phospho-alpha-D-ribose 1-diphosphate <=> 6-Thioinosine-5'-monophosphate + Diphosphate (R08237, EC 2.4.2.8). Catalysed by hypoxanthine phosphoribosyltransferase: HPRT1.
  6-Thioinosine-5'-monophosphate => 6-Methylthiopurine 5'-monophosphate ribonucleotide. 6-Thioinosine-5'-monophosphate + S-Adenosyl-L-methionine <=> 6-Methylthiopurine 5'-monophosphate ribonucleotide + S-Adenosyl-L-homocysteine (R08239, EC 2.1.1.67). Catalysed by thiopurine S-methyltransferase: TPMT.
  6-Thioxanthine 5'-monophosphate => 6-Thioguanosine monophosphate. 6-Thioxanthine 5'-monophosphate + ATP + L-Glutamine + H2O <=> 6-Thioguanosine monophosphate + AMP + Diphosphate + L-Glutamate (R08244, EC 6.3.5.2). Catalysed by GMP synthase (glutamine-hydrolysing): GMPS (308419728).
  6-Thioguanosine monophosphate => 6-Methylthioguanosine monophosphate. 6-Thioguanosine monophosphate + S-Adenosyl-L-methionine <=> 6-Methylthioguanosine monophosphate + S-Adenosyl-L-homocysteine (R08246, EC 2.1.1.67). Catalysed by thiopurine S-methyltransferase: TPMT.
  Tioguanine (INN) => 6-Thioguanosine monophosphate. Thioguanine + 5-Phospho-alpha-D-ribose 1-diphosphate <=> 6-Thioguanosine monophosphate + Diphosphate (R08245, EC 2.4.2.8). Catalysed by hypoxanthine phosphoribosyltransferase: HPRT1.
  N-Acetylisoniazid => Isonicotinic acid + Acetylhydrazine. N-Acetylisoniazid + H2O <=> Acetylhydrazine + Isonicotinic acid (R08249, EC 3.1.1.1). Catalysed by carboxylesterase 1: LOC308436217, LOC308436218, LOC308436219, LOC308436388.
  Isoniazid (JP19/USP/INN) => Hydrazine + Isonicotinic acid. Isoniazid + H2O <=> Isonicotinic acid + Hydrazine (R08251, EC 3.1.1.1). Catalysed by carboxylesterase 1: LOC308436217, LOC308436218, LOC308436219, LOC308436388.
  Irinotecan (INN) => SN-38. Irinotecan + H2O <=> SN-38 + 1,4'-Bipiperidine-1'-carboxylic acid (R08255, EC 3.1.1.1). Catalysed by carboxylesterase 1: LOC308436217, LOC308436218, LOC308436219, LOC308436388.
  NPC => SN-38. NPC + H2O <=> SN-38 + 4-Amino-1-piperidinecarboxylic acid (R08258, EC 3.1.1.1). Catalysed by carboxylesterase 1: LOC308436217, LOC308436218, LOC308436219, LOC308436388.

Name of this pathway: Drug metabolism - other enzymes - Micromys minutus (European harvest mouse)
KEGG pathway mmiu00983
Class: Metabolism > Xenobiotics biodegradation and metabolism
